Selenocysteinyl-tRNA(Sec) biosynthesis in Pasteurella dagmatis ATCC 43325

Class: Aminoacyl-tRNA biosynthesis. Proteins placed by automatic annotation (unreviewed entries).

Sub-pathway: L-seryl-tRNA(Sec) from L-serine and tRNA(Sec)
Step 1 of 1: serine--tRNA ligase (EC 6.1.1.11). Genes: serS (HMPREF0621_1547, C9PRC3)
  tRNA(Ser) + L-serine + ATP = L-seryl-tRNA(Ser) + AMP + diphosphate + H(+) [RHEA:12292]
  tRNA(Sec) + L-serine + ATP = L-seryl-tRNA(Sec) + AMP + diphosphate + H(+) [RHEA:42580]

Sub-pathway: selenocysteinyl-tRNA(Sec) from L-seryl-tRNA(Sec) (bacterial route)
Step 1 of 1: L-seryl-tRNA(Sec) selenium transferase (EC 2.9.1.1). Genes: selA (HMPREF0621_1950, C9PSH6)
  L-seryl-tRNA(Sec) + selenophosphate + H(+) = L-selenocysteinyl-tRNA(Sec) + phosphate [RHEA:22728]
